Lyases: carbon-sulfur lyases (EC 4.4) in the metabolic network rhea_CAEEL of Caenorhabditis elegans

- L-3-cyanoalanine synthase: 3-cyano-L-alanine + hydrogen sulfide + H(+) <=> hydrogen cyanide + L-cysteine [generic compartment 1]. Genes: cysl-2. EC 4.4.1.9
- holocytochrome-c synthase: apo-[cytochrome c] + heme b <=> holo-[cytochrome c] [generic compartment 1]. Genes: cchl-1. EC 4.4.1.17
- cystathionine gamma-lyase: L,L-cystathionine + H2O <=> 2-oxobutanoate + NH4(+) + L-cysteine [generic compartment 1]. Genes: cth-2. EC 4.4.1.1
